# Protein biosynthesis > organelle machinery > mitochondrial ribosome > large ribosomal subunit proteome > component mtRPL4

Organism: Ananas comosus
Source: MapMan bin assignment (PLAZA 5.0)

Genes assigned to this bin (1):
- Aco011606

Identifier: 17.7.1.1.5
Parent bin: Protein biosynthesis > organelle machinery > mitochondrial ribosome > large ribosomal subunit proteome
